Organism: Picea abies

Inferred computationally, by protein orthology, from the curated rice pathway; names of forms and residue numbers follow that pathway's proteins.

Steps:

Step 1. Phenylalanine ammonia-lyase
Equation: L-Phe -> NH3 + trans-cinnamate
Takes place in: cytosol
Catalysed by: Homologues of phenylalanine ammonia-lyase (LOC_OS04G43760.1), phenylalanine ammonia-lyase activity (EC 4.3.1.24)
Where:
  L-Phe = L-phenylalanine zwitterion
  trans-cinnamate = trans-cinnamic acid
  Homologues of phenylalanine ammonia-lyase (LOC_OS04G43760.1) = any of MA_15852g0010, MA_44561g0010, MA_10429279g0010, MA_73113g0010, MA_123220g0010
Follows, from another pathway: aromatic amino acid transferase
Leads on, in another pathway, to: Trans-cinnamate 4-monooxygenase

Members (5): MA_10429279g0010, MA_123220g0010, MA_15852g0010, MA_44561g0010, MA_73113g0010

These steps make up the pathway: Salicylate biosynthesis
Plant Reactome R-PAB-1119261; GO: salicylic acid biosynthetic process (GO:0009697)

Part of: Secondary metabolism